Pyrimidine biosynthesis in Aestuariibaculum lutulentum L182

Genome GCF_032926325.1 (Bacteroidota); 9 of 10 orthologous groups present.

- PyrB, Asparta (COG0540; Hte carbamoyltransferase, catalytic subunit): R1X58_RS13565 (WP_240574062.1, 309 aa)
- AllB, Dihydroorotase (COG0044; EC 3.5.2.3): R1X58_RS04335 (WP_240572129.1, 448 aa), R1X58_RS15965 (WP_240573371.1, 417 aa)
- PyrD, Dihydroorotate dehydrogenase (COG0167; EC 1.3.5.2): R1X58_RS01160 (WP_240571420.1, 344 aa)
- PyrE, Orotate phosphoribosyltransferase (COG0461; EC 2.4.2.10): R1X58_RS02660 (WP_240572671.1, 214 aa)
- PyrF, Orotidine-5'-phosphate decarboxylase (COG0284; EC 4.1.1.23): R1X58_RS00670 (WP_240571198.1, 271 aa)
- Adk, Adenylate kinase (COG0563; EC 2.7.4.3): R1X58_RS03035 (WP_240571879.1, 369 aa)
- PyrH, Uridylate kinase (COG0528; EC 2.7.4.22): R1X58_RS07490 (WP_240575205.1, 235 aa)
- Ndk, Nucleoside diphosphate kinase (COG0105; EC 2.7.4.6): R1X58_RS10205 (WP_188224288.1, 139 aa)
- PyrG, CTP synthase (UTP-ammonia lyase) (COG0504; EC 6.3.4.2): R1X58_RS15780 (WP_240573335.1, 546 aa)
Not found in this genome: PyrC (COG0418)
